Oribacterium_sp._NK2B42_[OrispNK2B42_FD]-draft (thh32/MiMiC2): cholesterol degradation to androstenedione I (cholesterol oxidase)
Organism: Oribacterium sp. NK2B42
37 reactions and 4 genes.

- NAD + (S)-3-Hydroxybutyryl-CoA <-> H+ + NADH + Acetoacetyl-CoA in the cytosol. (S)-3-Hydroxybutanoyl-CoA:NAD+ oxidoreductase (EC 1.1.1.35), encoded by scaffold00002_26389_27306.
- NAD + (S)-3-Hydroxyhexadecanoyl-CoA <-> H+ + NADH + 3-Oxopalmitoyl-CoA in the cytosol. (S)-3-Hydroxyhexadecanoyl-CoA:NAD+ oxidoreductase (EC 1.1.1.35), encoded by scaffold00002_26389_27306.
- Acetyl-CoA + Myristoyl-CoA <-> CoA + 3-Oxopalmitoyl-CoA in the cytosol. myristoyl-CoA:acetylCoA C-myristoyltransferase (EC 2.3.1.16), encoded by scaffold00035_1655_468.
- NAD + (S)-3-Hydroxydodecanoyl-CoA <-> H+ + NADH + 3-Oxododecanoyl-CoA in the cytosol. (S)-3-Hydroxydodecanoyl-CoA:NAD+ oxidoreductase (EC 1.1.1.35), encoded by scaffold00002_26389_27306.
- Acetyl-CoA + Decanoyl-CoA <-> CoA + 3-Oxododecanoyl-CoA in the cytosol. Decanoyl-CoA:acetyl-CoA C-acyltransferase (EC 2.3.1.16), encoded by scaffold00035_1655_468.
- NAD + (S)-Hydroxydecanoyl-CoA <-> H+ + NADH + 3-Oxodecanoyl-CoA in the cytosol. (S)-Hydroxydecanoyl-CoA:NAD+ oxidoreductase (EC 1.1.1.35), encoded by scaffold00002_26389_27306.
- Acetyl-CoA + Octanoyl-CoA <-> CoA + 3-Oxodecanoyl-CoA in the cytosol. Octanoyl-CoA:acetyl-CoA C-acyltransferase (EC 2.3.1.16), encoded by scaffold00035_1655_468.
- NAD + (S)-Hydroxyoctanoyl-CoA <-> H+ + NADH + 3-Oxooctanoyl-CoA in the cytosol. (S)-Hydroxyoctanoyl-CoA:NAD+ oxidoreductase (EC 1.1.1.35), encoded by scaffold00002_26389_27306.
- Acetyl-CoA + Hexanoyl-CoA <-> CoA + 3-Oxooctanoyl-CoA in the cytosol. Hexanoyl-CoA:acetyl-CoA C-acyltransferase (EC 2.3.1.16), encoded by scaffold00035_1655_468.
- NAD + (S)-Hydroxyhexanoyl-CoA <-> H+ + NADH + 3-Oxohexanoyl-CoA in the cytosol. (S)-Hydroxyhexanoyl-CoA:NAD+ oxidoreductase (EC 1.1.1.35), encoded by scaffold00002_26389_27306.
- Acetyl-CoA + Butyryl-CoA <-> CoA + 3-Oxohexanoyl-CoA in the cytosol. butanoyl-CoA:acetyl-CoA C-butanoyltransferase (EC 2.3.1.16), encoded by scaffold00035_1655_498.
- NAD + 3alpha,7alpha,24-Trihydroxy-5beta-cholestanoyl-CoA <-> H+ + NADH + 3alpha,7alpha-Dihydroxy-5beta-24-oxocholestanoyl-CoA in the cytosol. 3alpha,7alpha,24-trihydroxy-5beta-cholestanoyl-CoA:NAD+ oxidoreductase (EC 1.1.1.35), encoded by scaffold00002_26389_27306.
- CoA + 3alpha,7alpha-Dihydroxy-5beta-24-oxocholestanoyl-CoA -> Propionyl-CoA + Chenodeoxyglycocholoyl-CoA in the cytosol. acetyl-CoA C-acyltransferase, putative / 3-ketoacyl-CoA thiolase, putative (EC 2.3.1.16), encoded by scaffold00035_1655_468.
- Acetyl-CoA + Propionyl-CoA <-> CoA + 2-Methylacetoacetyl-CoA in the cytosol. acetyl-CoA:propanoyl-CoA 2-C-acetyltransferase (EC 2.3.1.16), encoded by scaffold00035_1655_468.
- NAD + 3alpha,7alpha,12alpha,24-Tetrahydroxy-5beta-cholestanoyl-CoA <-> H+ + NADH + 3alpha,7alpha,12alpha-Trihydroxy-5beta-24-oxocholestanoyl-CoA in the cytosol. 3alpha,7alpha,12alpha,24-tetrahydroxy-5beta-cholestanoyl-CoA:NAD+ oxidoreductase (EC 1.1.1.35), encoded by scaffold00002_26389_27306.
- NAD + (24R,25R)-3alpha,7alpha,12alpha,24-Tetrahydroxy-5beta-cholestan-26- oyl-CoA <-> H+ + NADH + 3alpha,7alpha,12alpha-Trihydroxy-5beta-24-oxocholestanoyl-CoA in the cytosol. 3alpha,7alpha,12alpha,24-tetrahydroxy-5beta-cholestanoyl-CoA:NAD+ oxidoreductase (EC 1.1.1.35), encoded by scaffold00002_26389_27306.
- CoA + Benzoyl acetyl-CoA <-> H+ + Acetyl-CoA + Benzoyl-CoA in the cytosol. rxn03796 (EC 2.3.1.16), encoded by scaffold00035_1655_468.
- Acetyl-CoA + Acyl-CoA <-> CoA + 3-Oxoacyl-CoA in the cytosol. Acyl-CoA:acetyl-CoA C-acyltransferase (EC 2.3.1.16), encoded by scaffold00035_1655_468.
- NAD + (S)-3-Hydroxyacyl-CoA <-> H+ + NADH + 3-Oxoacyl-CoA in the cytosol. (3S)-3-Hydroxyacyl-CoA:NAD+ oxidoreductase (EC 1.1.1.35), encoded by scaffold00002_26389_27306.
- Acetyl-CoA + Lauroyl-CoA <-> CoA + 3-Oxotetradecanoyl-CoA in the cytosol. Lauroyl-CoA:acetyl-CoA C-acyltransferase (EC 2.3.1.16), encoded by scaffold00035_1655_468.
- H+ + NADH + 3-Oxotetradecanoyl-CoA -> NAD + (S)-3-Hydroxytetradecanoyl-CoA in the cytosol. (S)-3-Hydroxytetradecanoyl-CoA:NAD+ oxidoreductase (EC 1.1.1.35), encoded by scaffold00002_26389_27306.
- Acetyl-CoA + OPC6-CoA <-> CoA + 3-Oxo-OPC8-CoA in the cytosol. rxn07681 (EC 2.3.1.16), encoded by scaffold00035_1655_468.
- NAD + 3-Hydroxy-OPC8-CoA <-> H+ + NADH + 3-Oxo-OPC8-CoA in the cytosol. rxn07680 (EC 1.1.1.35), encoded by scaffold00002_26389_27306.
- Acetyl-CoA + OPC4-CoA <-> CoA + 3-Oxo-OPC6-CoA in the cytosol. rxn07685 (EC 2.3.1.16), encoded by scaffold00035_1655_468.
- NAD + 3-Hydroxy-OPC6-CoA <-> H+ + NADH + 3-Oxo-OPC6-CoA in the cytosol. rxn07684 (EC 1.1.1.35), encoded by scaffold00002_26389_27306.
- Acetyl-CoA + (+)-7-Isojasmonic acid CoA <-> CoA + 3-Oxo-OPC4-CoA in the cytosol. rxn07689 (EC 2.3.1.16), encoded by scaffold00035_1655_468.
- NAD + 3-Hydroxy-OPC4-CoA <-> H+ + NADH + 3-Oxo-OPC4-CoA in the cytosol. rxn07688 (EC 1.1.1.35), encoded by scaffold00002_26389_27306.
- Acetyl-CoA + (4Z,7Z,10Z,13Z,16Z,19Z)-Docosahexaenoyl-CoA <-> CoA + (6Z,9Z,12Z,15Z,18Z,21Z)-3-Oxotetracosahexa-6,9,12,15,18,21-enoyl-CoA in the cytosol. rxn07727 (EC 2.3.1.16), encoded by scaffold00035_1655_468.
- Acetyl-CoA + (4Z,7Z,10Z,13Z,16Z)-Docosapentaenoyl-CoA <-> CoA + (6Z,9Z,12Z,15Z,18Z)-3-Oxotetracosapenta-6,9,12,15,18-enoyl-CoA in the cytosol. rxn07743 (EC 2.3.1.16), encoded by scaffold00035_1655_468.
- CoA + 7-Methyl-3-oxo-6-octenoyl-CoA <-> Acetyl-CoA + 5-Methylhex-4-enoyl-CoA in the cytosol. 7-methyl-3-oxo-6-octenoyl-CoA:acetyl-CoA C-acyltransferase (EC 2.3.1.16), encoded by scaffold00035_1655_468.
- CoA + 5-Methyl-3-oxo-4-hexenoyl-CoA <-> H+ + Acetyl-CoA + Dimethylacryloyl-CoA in the cytosol. 3-methylcrotonyl-CoA:acetyl-CoA C-acyltransferase (EC 2.3.1.16), encoded by scaffold00035_1655_468.
- NAD + (Hydroxymethylphenyl)succinyl-CoA <-> H+ + NADH + Benzoylsuccinyl-CoA in the cytosol. (3S)-3-Hydroxyacyl-CoA:NAD+ oxidoreductase (EC 1.1.1.35), encoded by scaffold00002_26389_27306.
- H+ + NADH + 3-Oxoadipyl-CoA -> NAD + (3S)-3-Hydroxyadipyl-CoA in the cytosol. (S)-3-hydroxyacyl-CoA:NAD+ oxidoreductase (EC 1.1.1.157), encoded by scaffold00002_26389_27306 or scaffold00061_8722_7895.
- NAD + 3-Hydroxy-5-methylhex-4-enoyl-CoA <-> H+ + NADH + 5-Methyl-3-oxo-4-hexenoyl-CoA in the cytosol. 3-hydroxy-5-methylhex-4-enoyl-CoA:NAD+ oxidoreductase (EC 1.1.1.35), encoded by scaffold00002_26389_27306.
- NAD + (S)-3-Hydroxyoctadecanoyl-CoA -> H+ + NADH + 3-Oxostearoyl-CoA in the cytosol. 3-hydroxyacyl-CoA dehydrogenase (3-oxooctadecanoyl-CoA) (EC 1.1.1.35), encoded by scaffold00002_26389_27306.
- CoA + 3-Oxostearoyl-CoA -> H+ + Acetyl-CoA + Palmitoyl-CoA in the cytosol. 3-ketoacyl-CoA thiolase (EC 2.3.1.16), encoded by scaffold00035_1655_468.
- NAD + (2R)-3-hydroxy-2-methylpropanoate <-> H+ + NADH + (2S)-2-methyl-3-oxopropanoate in the cytosol. 3-Hydroxy-2-methylpropanoate:NAD+ oxidoreductase (EC 1.1.1.35), encoded by scaffold00002_26389_27306.